Organism: Cenchrus purpureus
Source: MapMan bin assignment (PLAZA 5.0)

Component (6):
GWHGAORA004228 GWHGAORA004258 GWHGAORA006139 GWHGAORA039173 GWHGAORA049736 GWHGAORA057371

Component ERdj3a (3):
GWHGAORA039235 GWHGAORA042250 GWHGAORA064492

Component (5):
GWHGAORA002030, GWHGAORA002076, GWHGAORA012410, GWHGAORA036327, GWHGAORA036494

MapMan bin: Protein homeostasis > protein quality control > ER Quality Control (ERQC) machinery > BiP chaperone system > ERdj3B-BiP-SDF2 chaperone complex
Identifier: 19.1.1.2.1
Parent bin: Protein homeostasis > protein quality control > ER Quality Control (ERQC) machinery > BiP chaperone system
Child terms with annotated genes: Protein homeostasis > protein quality control > ER Quality Control (ERQC) machinery > BiP chaperone system > ERdj3B-BiP-SDF2 chaperone complex > chaperone component BiP (6); Protein homeostasis > protein quality control > ER Quality Control (ERQC) machinery > BiP chaperone system > ERdj3B-BiP-SDF2 chaperone complex > co-chaperone component ERdj3a (3); Protein homeostasis > protein quality control > ER Quality Control (ERQC) machinery > BiP chaperone system > ERdj3B-BiP-SDF2 chaperone complex > component SDF2 (5)
